Nucleotide excision repair in xeroderma pigmentosum
Sus scrofa pathway, WikiPathways WP5114
This pathway was inferred from Homo sapiens pathway WP5114.gpml (WP5114_r139851) with a 88.0% conversion rate.
Classified as: nucleotide excision repair pathway; xeroderma pigmentosum; Cockayne syndrome; DNA repair pathway

This pathway describes the process of Nucleotide Excision Repair (NER) in Xeroderma Pigmentosum (XP). Nucleotide excision repair is a DNA repair mechanism that repairs DNA damaged by UV radiation. This type of damage produces bulky distortions in the shape of DNA double helix due to the addition of DNA adducts, mostly thymine dimers and 6,4-photoproducts.

Recognition of distortions leads to the removal of a short single-stranded DNA segment that includes the lesion, creating a single-strand gap in the DNA. That is subsequently filled in by DNA polymerase, which uses the undamaged strand as a template. NER can be divided into two subpathways (blobal genomic NER and transcription coupled NER) that differ only in their recognition of helix-distorting DNA damage. Nucleotide excision repair has more complexity in eukaryotes. 

Nucleotide excision repair (NER) is a particularly important DNA repair mechanism as evidenced by the severe human diseases that result from in-born genetic mutations of NER proteins including xeroderma pigmentosum and Cockayne syndrome.

This pathway was adapted from KEGG, REPAIRtoire, and Wikipedia. The pathway layout is based on KEGG.

How the pathway is wired (the order is not curated; it follows the arrows of the diagram):
1. BRCA1 stimulates RPA (RPA3:RPA2:RPA1 complex)
2. XPC complex (RAD23B:XPC:RAD23A:CETN2 complex) stimulates Transcription factor II H (TFIIH) (TTDA/GTF2H5:p52/GTF2H4:CDK7:MNAT1:CCNH:ERCC2:ERCC3:GTF2H1:p44/GTF2H2 (GTF2H2C):GTF2H3 complex) (XPC then recruits the general transcription/repair factor TFIIH to the lesion (10,11), which verifies the presence and location of damage (12), and then opens up the damaged DNA for subsequent excision R; PMID 29069470)
3. Transcription factor II H (TFIIH) (TTDA/GTF2H5:p52/GTF2H4:CDK7:MNAT1:CCNH:ERCC2:ERCC3:GTF2H1:p44/GTF2H2 (GTF2H2C):GTF2H3 complex) leads to DNA unwinding by XPB and XPD helicases
4. Transcription factor II H (TFIIH) (TTDA/GTF2H5:p52/GTF2H4:CDK7:MNAT1:CCNH:ERCC2:ERCC3:GTF2H1:p44/GTF2H2 (GTF2H2C):GTF2H3 complex) stimulates ERCC4
5. ERCC4 stimulates RFC1:RFC2:RFC3:RFC4:RFC5 complex (PMID 18079701)
6. RFC1:RFC2:RFC3:RFC4:RFC5 complex stimulates POLD1:POLD2:POLD3:POLD4 complex (PMID 20227374)
7. RFC1:RFC2:RFC3:RFC4:RFC5 complex stimulates PCNA (PMID 15210332)
8. POLD1:POLD2:POLD3:POLD4 complex stimulates LIG1
9. PCNA stimulates POLD1:POLD2:POLD3:POLD4 complex
10. PCNA stimulates POLE:POLE2:POLE3:POLE4 complex (https://www.bio-rad.com/en-ch/prime-pcr-assays/pathway/cell-cycle-transition-termination-dna-replication)
11. PCNA stimulates POLK (PMID 20227374)
12. PCNA stimulates POLH (PMID 21855803)
13. POLE:POLE2:POLE3:POLE4 complex stimulates LIG1
14. POLK stimulates LIG1
15. POLH stimulates LIG1
16. XPA stimulates XPF/ERCC1
17. PARP1 stimulates CHD1L
18. PARP1 modifies H2AC6 (H2AC8) (PMID 16473935, 22492724)
19. [DNA damage signaling] stimulates SLX4:SLX4IP complex
20. SLX4:SLX4IP complex stimulates XPF/ERCC1
21. GPS1:RBX1:CUL4A:CUL4B:ERCC8:DDB1 complex stimulates XAB2
22. UV-DDB; XPE complex (PARP1:RBX1:CUL4A:CUL4B:DDB2:DDB1:GPS1 complex) catalyses XPC (In case of UV-damage, UV-DDB ubiquitinates XPC; PMID 20368362, 15882621)
23. UV-DDB; XPE complex (PARP1:RBX1:CUL4A:CUL4B:DDB2:DDB1:GPS1 complex) catalyses XPA (ubiquitination)
24. XPA binds ERCC3
25. XPA binds ERCC2
26. RNA polymerase II stimulates ERCC6 (PMID 16751180)
27. ERCC6 stimulates ERCC8
28. ERCC8 catalyses ERCC6 (PMID 16751180)
29. UVSSA stimulates Transcription factor II H (TFIIH) (TTDA/GTF2H5:p52/GTF2H4:CDK7:MNAT1:CCNH:ERCC2:ERCC3:GTF2H1:p44/GTF2H2 (GTF2H2C):GTF2H3 complex) (UVSSA–TFIIH p62 interaction is crucial for progression of the TCR initiation process to unwind DNA damage; PMID 29069470)
30. BRCA1 stimulates RPA (RPA3:RPA2:RPA1 complex) (PMID 23901102)
31. BRCA1 stimulates RAD18 (PMID 23901102)
32. RPA (RPA3:RPA2:RPA1 complex) stimulates RFC1:RFC2:RFC3:RFC4:RFC5 complex (PMID 18079701)
33. RPA (RPA3:RPA2:RPA1 complex) stimulates RAD18 (PMID 19029798)
34. RAD18 catalyses PCNA (PMID 32358495)
35. RAD18 catalyses XRCC1 (PMID 32358495)
36. ERCC6 stimulates XRCC1
37. Legend: UV radiation DNA Mutated XP gene Nucleotide lesion Stimulation Ubiquitylation catalyses Legend: UV radiation DNA Mutated XP gene Nucleotide lesion Stimulation Ubiquitylation
38. Legend: UV radiation DNA Mutated XP gene Nucleotide lesion Stimulation Ubiquitylation stimulates Legend: UV radiation DNA Mutated XP gene Nucleotide lesion Stimulation Ubiquitylation

Also drawn, without a connecting line: BRCA1; ERCC3; ERCC2; LIG3

Members (56): ERCC6, TTDA/GTF2H5, BRCA1, SLX4, XAB2, POLK, CHD1L, GPS1, RPA3, USP7, UVSSA, XRCC1, PARP1, RPA2, HMGN1, H2AC8, RPA1, SLX4IP, RAD23B, XPA, RAD18, POLD1, LIG3, POLH, LIG1, RBX1, CUL4A, CUL4B, ERCC8, DDB1, CDK7, MNAT1, CCNH, ERCC2, ERCC3, GTF2H1, GTF2H2C, GTF2H3, ERCC4, POLD2, POLD3, POLD4, POLE, POLE2, POLE3, POLE4, PCNA, RFC1, RFC2, RFC3, RFC4, RFC5, DDB2, XPC, RAD23A, CETN2

Linked pathways: DNA damage signaling
Diagram labels: Step 2 - DNA binding and unwinding; Step 1 - Recognition of damaged DNA; Step 3 - Incision and excision; Early chromatin remodeling; Global genome repair; Step 4 - Gap-filling, DNA synthesis and ligation; DNA polymerases; Inhibition of UV-DDB when no UV-damage is present. With UV damage, inhibition is lifted; UVR; UV-damaged DNA; Transcription-coupled repair; The choice of DNA ligase depends on the DNA polymerase involved in repair synthesis and probably the stage of the cell cycle (Moser et al. 2007).; In non-replicating cells; In replicating cells; Ligation
Notes on components:
- POLK: DNA polymerase kappa
- XPA: "Furthermore, the DDB2 complex-mediated ubiquitylation plays a role in recruiting XPA to damaged sites".
- XPA: One of the key roles of XPA is to coordinate the assembly of other NER core factors around the DNA damage site before lesion excision
- XPA: XPA functions in damage verification step in NER, as well as a molecular scaffold to assemble other NER core factors around the DNA damage site
- POLH: DNA polymerase eta
- CDK7: This subcomplex dissociates after XPA binds
- POLD3: DNA polymerase delta
- DDB2: Structural analysis revealed that DDB2 interacts extensively with DNA containing a lesion, while DDB1 stabilizes DDB2 but does not bind to DNA. DDB2 unwinds and kinks the DNA, and the lesion is consequently flipped out and partially held in a shallow binding pocket of DDB2
- CETN2: "CENTRIN 2 enhances the affinity of XPC/RAD23B for DNA distortions"
Literature for components:
- BRCA1: PMID 23901102
- XAB2: PMID 33010169
- CHD1L: PMID 23045548
- GPS1: PMID 22118460
- RNA polymerase II: PMID 23906714
- PARP1: PMID 23045548
- ERCC6: PMID 29955842
- SLX4IP: PMID 31495888
- RAD23B: PMID 10854423
- XPA: PMID 20368362, 26865925, 32235701
- XPA: PMID 11972036, 32235701
- LIG1: PMID 17643379
- ERCC4: PMID 21452186
- CUL4A: PMID 22453236
- DDB2: PMID 20368362
- CETN2: PMID 21676658
References:
- Renaud E et al. (2011) Differential contribution of XPC, RAD23A, RAD23B and CENTRIN 2 to the UV-response in human cells. DNA Repair (Amst). PMID 21676658
- Mocquet V et al. (2008) Sequential recruitment of the repair factors during NER: the role of XPG in initiating the resynthesis step. EMBO J. PMID 18079701
- Groisman R et al. (2006) CSA-dependent degradation of CSB by the ubiquitin-proteasome pathway establishes a link between complementation factors of the Cockayne syndrome. Genes Dev. PMID 16751180
- Sugasawa K et al. (2005) UV-induced ubiquitylation of XPC protein mediated by UV-DDB-ubiquitin ligase complex. Cell. PMID 15882621
- Liu L et al. (2012) Essential role of the CUL4B ubiquitin ligase in extra-embryonic tissue development during mouse embryogenesis. Cell Res. PMID 22453236
- Fadda E (2016) Role of the XPA protein in the NER pathway: A perspective on the function of structural disorder in macromolecular assembly. Comput Struct Biotechnol J. PMID 26865925
- Luijsterburg MS et al. (2012) DDB2 promotes chromatin decondensation at UV-induced DNA damage. J Cell Biol. PMID 22492724
- Kumar N et al. (2020) The involvement of nucleotide excision repair proteins in the removal of oxidative DNA damage. Nucleic Acids Res. PMID 33010169
- Borszéková Pulzová L et al. (2020) XPA: DNA Repair Protein of Significant Clinical Importance. Int J Mol Sci. PMID 32235701
- Vermeulen W et al. (2013) Mammalian transcription-coupled excision repair. Cold Spring Harb Perspect Biol. PMID 23906714
- Huttner D et al. (2008) Cooperation of replication protein A with the ubiquitin ligase Rad18 in DNA damage bypass. Cell Cycle. PMID 19029798
- Miao F et al. (2000) 3-Methyladenine-DNA glycosylase (MPG protein) interacts with human RAD23 proteins. J Biol Chem. PMID 10854423
- Majka J et al. (2004) The PCNA-RFC families of DNA clamps and clamp loaders. Prog Nucleic Acid Res Mol Biol. PMID 15210332
- Vasquez KM et al. (2002) Human XPA and RPA DNA repair proteins participate in specific recognition of triplex-induced helical distortions. Proc Natl Acad Sci U S A. PMID 11972036
- Fischer ES et al. (2011) The molecular basis of CRL4DDB2/CSA ubiquitin ligase architecture, targeting, and activation. Cell. PMID 22118460
- Rapić-Otrin V et al. (2002) Sequential binding of UV DNA damage binding factor and degradation of the p48 subunit as early events after UV irradiation. Nucleic Acids Res. PMID 12034848
- Pines A et al. (2012) PARP1 promotes nucleotide excision repair through DDB2 stabilization and recruitment of ALC1. J Cell Biol. PMID 23045548
- Graf N et al. . PMID 21452186
- Zlatanou A et al. (2011) The hMsh2-hMsh6 complex acts in concert with monoubiquitinated PCNA and Pol η in response to oxidative DNA damage in human cells. Mol Cell. PMID 21855803
- Takedachi A et al. (2010) DDB2 complex-mediated ubiquitylation around DNA damage is oppositely regulated by XPC and Ku and contributes to the recruitment of XPA. Mol Cell Biol. PMID 20368362
- Thakar T et al. (2020) Ubiquitinated-PCNA protects replication forks from DNA2-mediated degradation by regulating Okazaki fragment maturation and chromatin assembly. Nat Commun. PMID 32358495
- Ogi T et al. (2010) Three DNA polymerases, recruited by different mechanisms, carry out NER repair synthesis in human cells. Mol Cell. PMID 20227374
- Moser J et al. (2007) Sealing of chromosomal DNA nicks during nucleotide excision repair requires XRCC1 and DNA ligase III alpha in a cell-cycle-specific manner. Mol Cell. PMID 17643379
- Zhang H et al. (2019) SLX4IP acts with SLX4 and XPF-ERCC1 to promote interstrand crosslink repair. Nucleic Acids Res. PMID 31495888
- Menoni H et al. (2018) The transcription-coupled DNA repair-initiating protein CSB promotes XRCC1 recruitment to oxidative DNA damage. Nucleic Acids Res. PMID 29955842
- Okuda M et al. (2017) Common TFIIH recruitment mechanism in global genome and transcription-coupled repair subpathways. Nucleic Acids Res. PMID 29069470
- Kapetanaki MG et al. (2006) The DDB1-CUL4ADDB2 ubiquitin ligase is deficient in xeroderma pigmentosum group E and targets histone H2A at UV-damaged DNA sites. Proc Natl Acad Sci U S A. PMID 16473935
- Lee J et al. (2007) DCAFs, the missing link of the CUL4-DDB1 ubiquitin ligase. Mol Cell. PMID 17588513
- Zhang ET et al. (2015) Architecture of the human XPC DNA repair and stem cell coactivator complex. Proc Natl Acad Sci U S A. PMID 26627236
- Tian F et al. (2013) BRCA1 promotes the ubiquitination of PCNA and recruitment of translesion polymerases in response to replication blockade. Proc Natl Acad Sci U S A. PMID 23901102